Organism: Carica papaya
Source: MapMan bin assignment (PLAZA 5.0)

Genes assigned to this bin (1):
- Cpa.g.sc37.129

MapMan bin: Solute transport > carrier-mediated transport > TOC superfamily > transport protein (NiCoT)
Identifier: 24.2.6.3
Parent bin: Solute transport > carrier-mediated transport > TOC superfamily
